Pathway: Mismatch repair - Thioploca ingrica
KEGG pathway tig03430
Organism: Thioploca ingrica (Prokaryotes > Bacteria > other Gammaproteobacteria > Thioploca)
Genes are placed on KEGG's reference pathway by orthology. The organism may not use every step.
Class: Genetic Information Processing > Replication and repair

[Genes]
  THII_2663: MutS 1 protein [K03555]
  THII_2609: DNA mismatch repair protein MutL [K03572]
  THII_3597: DNA-dependent helicase [K03657; EC 5.6.2.4]
  THII_0807: exodeoxyribonuclease I [K01141; EC 3.1.11.1]
  THII_1245: single-stranded-DNA-specific exonuclease RecJ [K07462; EC 3.1.-.-]
  THII_1329: single-strand DNA binding protein [K03111]
  THII_3008: DNA polymerase III subunit alpha [K02337; EC 2.7.7.7]
  THII_0729: DNA polymerase III, beta chain [K02338; EC 2.7.7.7]
  THII_2828: DNA polymerase III [K02343; EC 2.7.7.7]
  THII_3049: DNA polymerase III subunit delta [K02340; EC 2.7.7.7]
  THII_2179: DNA polymerase III subunit delta' [K02341; EC 2.7.7.7]
  THII_1331: DNA polymerase III subunit epsilon [K02342; EC 2.7.7.7]
  THII_3815: exonuclease RNase T and DNA polymerase III [K02342; EC 2.7.7.7]
  THII_1307: DNA polymerase III chi subunit, HolC [K02339; EC 2.7.7.7]
  THII_3208: NAD-dependent DNA ligase [K01972; EC 6.5.1.2]
